# Arginine biosynthesis - Typha angustifolia (narrow-leaf cattail)
KEGG pathway tang00220
Organism: Typha angustifolia (narrow-leaf cattail) (Eukaryotes > Plants > Monocots > Cattail family)
Projected from a reference pathway through KEGG orthologs, so not all of it need apply to this organism.
Only part of this genome's gene assignments is listed here.
Class: Metabolism > Amino acid metabolism

Reactions:
- N-Acetyl-L-glutamate => N-Acetyl-L-glutamate 5-phosphate. ATP + N-Acetyl-L-glutamate <=> ADP + N-Acetyl-L-glutamate 5-phosphate (R02649, EC 2.7.2.8). Catalysed by acetylglutamate kinase: 140763731.
- N-Acetyl-L-glutamate 5-semialdehyde => N-Acetylornithine. N-Acetylornithine + 2-Oxoglutarate <=> N-Acetyl-L-glutamate 5-semialdehyde + L-Glutamate (R02283, EC 2.6.1.11). Catalysed by acetylornithine aminotransferase: 140775828.
- L-Glutamine => Carbamoyl phosphate. 2 ATP + L-Glutamine + HCO3- + H2O <=> 2 ADP + Orthophosphate + L-Glutamate + Carbamoyl phosphate (R00575, EC 6.3.5.5). Catalysed by carbamoyl-phosphate synthase large subunit: 140771235; carbamoyl-phosphate synthase small subunit: 140759978.
- Carbamoyl phosphate => L-Citrulline. Carbamoyl phosphate + L-Ornithine <=> Orthophosphate + L-Citrulline (R01398, EC 2.1.3.3). Catalysed by ornithine carbamoyltransferase: 140759614.
- L-Arginine => L-Ornithine + Urea. L-Arginine + H2O <=> L-Ornithine + Urea (R00551, EC 3.5.3.1). Catalysed by arginase: 140763756.
- L-Glutamate <=> Ammonia. L-Glutamate + NADP+ + H2O <=> 2-Oxoglutarate + Ammonia + NADPH + H+ (R00248, EC 1.4.1.4). Catalysed by glutamate dehydrogenase (NADP+): 140769830.
- L-Glutamine => Ammonia. L-Glutamine + H2O <=> L-Glutamate + Ammonia (R00256, EC 6.3.5.5). Catalysed by carbamoyl-phosphate synthase large subunit: 140771235; carbamoyl-phosphate synthase small subunit: 140759978.
- Urea => Ammonia + HCO3-. Urea + 2 H2O <=> HCO3- + 2 Ammonia (R13420, EC 3.5.1.5). Catalysed by urease: 140758316.
- 2-Oxoglutarate => L-Glutamate. L-Alanine + 2-Oxoglutarate <=> Pyruvate + L-Glutamate (R00258, EC 2.6.1.2). Catalysed by glutamate--glyoxylate aminotransferase: 140762419.
- 2-Oxoglutarate => L-Glutamate. L-Aspartate + 2-Oxoglutarate <=> Oxaloacetate + L-Glutamate (R00355, EC 2.6.1.1). Catalysed by aspartate aminotransferase, mitochondrial: 140766106.

Modules complete in this genome:
- Ornithine biosynthesis, glutamate => ornithine (M00028)
